DNA replication in Vombatus ursinus

Class: Genetic information processing. Proteins placed by automatic annotation (unreviewed entries).

Member: ribonucleoside-diphosphate reductase (EC 1.17.4.1). Genes: RRM1 (A0A4X2M4S1)
  a 2'-deoxyribonucleoside 5'-diphosphate + [thioredoxin]-disulfide + H2O = a ribonucleoside 5'-diphosphate + [thioredoxin]-dithiol [RHEA:23252]
